Organism: Pan paniscus
Source: Rat Genome Database Pathway Ontology annotations
Evidence codes: ISO sequence orthology

Genes annotated directly: ISO from SMPDB (30):
ADRA1A, ATP1A1, ATP1A2, ATP1A3, ATP1A4, ATP1B1, ATP1B2, ATP1B3, ATP1B4, CACNA1A, CACNA2D2, CACNB1, CHRNA4, CHRNB2, DRD1, FXYD2, GRIN1, GRIN2A, GRIN3A, HTR1A, KCND2, KCNIP2, OPRM1, PCSK2, POMC,
SCN10A, SCN1B, SLC6A2, SLC6A3, SLC6A4

Pathway: levacetylmethadol pharmacodynamics pathway
The pathway of levacetylmethadol-target interaction and of the biochemical or physiological responses to drug. The drug acts as a mu-receptor agonist. Genetic variations can cause differences in the response of the organism to the drug.
Identifier: PW:0002553
Parent terms: is a levacetylmethadol drug pathway
